A KEGG organism pathway
Organism: Stutzerimonas frequens (Prokaryotes > Bacteria > other Gammaproteobacteria > Stutzerimonas)
Projected from a reference pathway through KEGG orthologs, so not all of it need apply to this organism.
Only part of this genome's gene assignments is listed here.

Genes
* DM292_20420: diacylglycerol kinase [K00287; EC 1.5.1.3]
* DM292_08255: methionine synthase [K00548; EC 2.1.1.13]
* DM292_16625: thymidylate synthase [K00560; EC 2.1.1.45]
* glyA (DM292_14595): serine hydroxymethyltransferase [K00600; EC 2.1.2.1]
* DM292_20120: 5-formyltetrahydrofolate cyclo-ligase [K01934; EC 6.3.3.2]

Name of this pathway: Folate transport and metabolism - Stutzerimonas frequens
KEGG pathway psed04981
Class: Organismal Systems > Digestive system
